Pentose and glucuronate interconversions in unclassified Clostridiales (metagenomic species pangenome msp_1357)
Subsystem of Gut microbiome atlas model msp_1357, a genome-scale metabolic model of unclassified Clostridiales (metagenomic species pangenome msp_1357). It holds 7 reactions.
The model file names no subsystems; reactions are grouped by the subsystem or pathway that their identifiers have in BiGG, VMH, KEGG or MetaCyc, so a group may be only a fragment of its pathway.

- H2O + NADP + 2,5-Dioxopentanoate → NADPH + 2-Oxoglutarate + 2 H+ in the cytosol. 2,5-dioxopentanoate:NADP+ 5-oxidoreductase (EC 1.2.1.26), no gene assigned.
- NAD + Xylose ⇌ NADH + H+ + D-Xylonolactone in the cytosol. D-xylose:NAD+ 1-oxidoreductase (EC 1.1.1.175, 1.1.1.121), no gene assigned.
- NADP + Xylose ⇌ NADPH + H+ + D-Xylonolactone in the cytosol. D-xylose:NADP+ 1-oxidoreductase (EC 1.1.1.179), no gene assigned.
- NADH + H+ + D-Lyxulose → NAD + Xylitol in the cytosol. Xylitol:NAD+ 2-oxidoreductase (D-xylulose-forming) (EC 1.1.1.9), no gene assigned.
- NADPH + H+ + D-Lyxulose → NADP + D-Lyxitol in the cytosol. D-arabinitol:NADP+ oxidoreductase (EC 1.1.1.287), no gene assigned.
- NADP + D-Lyxitol ⇌ NADPH + H+ + D-Ribulose in the cytosol. D-arabinitol:NADP+ oxidoreductase (EC 1.1.1.287), no gene assigned.
- H2O + Glucuronide → Alcohol + Glucuronate in the cytosol. beta-D-Glucuronoside glucuronosohydrolase (EC 3.2.1.31), no gene assigned.